5-methoxycarbonylmethyl-2-thiouridine-tRNA biosynthesis in Arabidopsis lyrata subsp. lyrata

Class: tRNA modification. Proteins placed by automatic annotation (unreviewed entries).

Member: molybdopterin synthase sulfurtransferase (EC 2.8.1.11); molybdopterin-synthase adenylyltransferase (EC 2.7.7.80). Genes: MOCS3 (ARALYDRAFT_918653, D7MV01)
  [molybdopterin-synthase sulfur-carrier protein]-C-terminal Gly-Gly-AMP + S-sulfanyl-L-cysteinyl-[cysteine desulfurase] + AH2 = [molybdopterin-synthase sulfur-carrier protein]-C-terminal-Gly-aminoethanethioate + L-cysteinyl-[cysteine desulfurase] + A + AMP + 2 H(+) [RHEA:48612]
  [molybdopterin-synthase sulfur-carrier protein]-C-terminal Gly-Gly + ATP + H(+) = [molybdopterin-synthase sulfur-carrier protein]-C-terminal Gly-Gly-AMP + diphosphate [RHEA:43616]
Member: tRNA carboxymethyluridine synthase (EC 2.3.1.311). Genes: ARALYDRAFT_495092 (D7MQ48)
  uridine(34) in tRNA + acetyl-CoA + S-adenosyl-L-methionine + H2O = 5-(carboxymethyl)uridine(34) in tRNA + 5'-deoxyadenosine + L-methionine + CoA + 2 H(+) [RHEA:61020]
Other members. Genes: NCS6 (ARALYDRAFT_476769, D7KTA5), ARALYDRAFT_478461 (D7L9V5), ARALYDRAFT_319792 (D7LBB9), ARALYDRAFT_322224 (D7LD74), NCS6 (ARALYDRAFT_483552, D7LKY4), ARALYDRAFT_667001 (D7LS59), ARALYDRAFT_663066 (D7LY11), ABO1 (ARALYDRAFT_488188, D7M5V4), ARALYDRAFT_328161 (D7MBR4)
